A KEGG organism pathway
Organism: Poecilia formosa (Amazon molly) (Eukaryotes > Animals > Fishes > other Teleostei)
The steps and any description are KEGG's general ones. This genome's genes are matched to them by orthology.

Genes:
  ube2r2 (103139583): ubiquitin-conjugating enzyme E2 R2 [K02207; EC 2.3.2.23]
  cdc34b (103151238): ubiquitin-conjugating enzyme E2 R1-like [K02207; EC 2.3.2.23]
  cdc34a (103156874): ubiquitin-conjugating enzyme E2 R2-like [K02207; EC 2.3.2.23]
  uba52 (103143820): ubiquitin-60S ribosomal protein L40 [K02927]
  rps27a (103155344): ubiquitin-40S ribosomal protein S27a [K02977]
  skp1 (103155759): S-phase kinase-associated protein 1 [K03094]
  traf6 (103153578): TNF receptor-associated factor 6 [K03175; EC 2.3.2.27]
  uba7 (103137255): ubiquitin-like modifier-activating enzyme 1 [K03178; EC 6.2.1.45]
  uba1 (103149642): ubiquitin-like modifier-activating enzyme 1 [K03178; EC 6.2.1.45]
  cul1 (103131052): cullin-1 [K03347]
  anapc1 (103137406): anaphase-promoting complex subunit 1 isoform X2 [K03348]
  anapc2 (103155908): anaphase-promoting complex subunit 2 [K03349]
  cdc27 (103146888): cell division cycle protein 27 homolog isoform X1 [K03350]
  103137132: anaphase-promoting complex subunit 4-like [K03351]
  103137135: anaphase-promoting complex subunit 4-like [K03351]
  103137176: anaphase-promoting complex subunit 4-like [K03351]
  anapc5 (103141388): anaphase-promoting complex subunit 5 [K03352]
  cdc16 (103134754): cell division cycle protein 16 homolog [K03353]
  anapc7 (103152400): anaphase-promoting complex subunit 7 [K03354]
  cdc23 (103141654): cell division cycle protein 23 homolog [K03355]
  103133319: anaphase-promoting complex subunit 10-like [K03357]
  anapc10 (103151639): anaphase-promoting complex subunit 10 [K03357]
  anapc11 (103133346): anaphase-promoting complex subunit 11 [K03358]
  cdc26 (103130343): anaphase-promoting complex subunit CDC26 [K03359]
  fbxw11 (103129921): F-box\/WD repeat-containing protein 11 isoform X2 [K03362]
  cdc20 (103143057): cell division cycle protein 20 homolog [K03363]
  fzr1b (103140004): fizzy-related protein homolog [K03364]
  fzr1a (103153550): fizzy-related protein homolog [K03364]
  rbx1 (103153424): E3 ubiquitin-protein ligase RBX1 [K03868; EC 2.3.2.32]
  cul3b (103146285): cullin-3 isoform X1 [K03869]
  103148961: cullin-3-like [K03869]
  cul2 (103143380): cullin-2 [K03870]
  vhl (103143209): von Hippel-Lindau disease tumor suppressor-like [K03871]
  eloca (103139787): transcription elongation factor B polypeptide 1 [K03872]
  103144981: transcription elongation factor B polypeptide 2-like [K03873]
  103152359: transcription elongation factor B polypeptide 2 [K03873]
  skp2 (103131313): S-phase kinase-associated protein 2 isoform X1 [K03875]
  siah1 (103148660): E3 ubiquitin-protein ligase SIAH1 isoform X2 [K04506; EC 2.3.2.27]
  103129316: ubiquitin-conjugating enzyme E2 L3 [K04552; EC 2.3.2.23]
  103151761: ubiquitin-conjugating enzyme E2 L3-like [K04552; EC 2.3.2.23]
  ube2j2 (103139501): ubiquitin-conjugating enzyme E2 J2 [K04554; EC 2.3.2.23]
  ube2g2 (103153902): ubiquitin-conjugating enzyme E2 G2 [K04555; EC 2.3.2.23]
  prkn (103130874): E3 ubiquitin-protein ligase parkin [K04556; EC 2.3.2.31]
  ube2ka (103135484): ubiquitin-conjugating enzyme E2 K-like [K04649; EC 2.3.2.23]
  ube2kb (103137913): ubiquitin-conjugating enzyme E2 K [K04649; EC 2.3.2.23]
  smurf2 (103130484): E3 ubiquitin-protein ligase SMURF2 [K04678; EC 2.3.2.26]
  smurf2 (103143671): E3 ubiquitin-protein ligase SMURF2 [K04678; EC 2.3.2.26]
  smurf1 (103153444): E3 ubiquitin-protein ligase SMURF1 isoform X2 [K04678; EC 2.3.2.26]
  103129835: suppressor of cytokine signaling 1-like [K04694]
  socs1a (103147428): suppressor of cytokine signaling 1 [K04694]
  socs3a (103140953): suppressor of cytokine signaling 3 [K04696]
  103145153: suppressor of cytokine signaling 3-like [K04696]
  pias1b (103141277): E3 SUMO-protein ligase PIAS1-like [K04706; EC 2.3.2.-]
  103146177: E3 SUMO-protein ligase PIAS1-like [K04706; EC 2.3.2.-]
  cbl (103136255): E3 ubiquitin-protein ligase CBL [K04707; EC 2.3.2.27]
  103145535: E3 ubiquitin-protein ligase CBL-like [K04707; EC 2.3.2.27]
  xiap (103139935): E3 ubiquitin-protein ligase XIAP-like [K04725; EC 2.3.2.27]
  wwp2 (103142433): NEDD4-like E3 ubiquitin-protein ligase WWP2 isoform X1 [K05630; EC 2.3.2.26]
  itcha (103150133): E3 ubiquitin-protein ligase Itchy homolog [K05632; EC 2.3.2.26]
  103156105: E3 ubiquitin-protein ligase Itchy-like [K05632; EC 2.3.2.26]
  wwp1 (103143359): NEDD4-like E3 ubiquitin-protein ligase WWP1 [K05633; EC 2.3.2.26]
  mdm2 (103154036): E3 ubiquitin-protein ligase Mdm2 isoform X1 [K06643; EC 2.3.2.27]
  ube2c (103131228): ubiquitin-conjugating enzyme E2 C isoform X1 [K06688; EC 2.3.2.23]
  ube2d2l (103131211): ubiquitin-conjugating enzyme E2 D3 [K06689; EC 2.3.2.23]
  103133599: ubiquitin-conjugating enzyme E2 D2 [K06689; EC 2.3.2.23]
  ube2d4 (103146202): ubiquitin-conjugating enzyme E2 D4 isoform X2 [K06689; EC 2.3.2.23]
  ube2d2 (103149268): ubiquitin-conjugating enzyme E2 D2 [K06689; EC 2.3.2.23]
  103150060: ubiquitin-conjugating enzyme E2 D2-like isoform X2 [K06689; EC 2.3.2.23]
  rhobtb4 (103145174): rho-related BTB domain-containing protein 2-like [K07868]
  103145223: rho-related BTB domain-containing protein 2-like [K07868]
  rhobtb2a (103145734): rho-related BTB domain-containing protein 2 isoform X1 [K07868]
  103134245: E3 ubiquitin-protein ligase Midline-1 isoform X2 [K08285; EC 2.3.2.27]
  mid1 (103141445): E3 ubiquitin-protein ligase Midline-1 [K08285; EC 2.3.2.27]
  ubb (103133862): polyubiquitin-B isoform X1 [K08770]
  103156087: STIP1 homology and U box-containing protein 1-like [K09561; EC 2.3.2.27]
  103156089: STIP1 homology and U box-containing protein 1-like [K09561; EC 2.3.2.27]
  fbxo2 (103144087): F-box only protein 2-like [K10099]
  ddb2 (103141280): DNA damage-binding protein 2 isoform X1 [K10140]
  cop1 (103138349): E3 ubiquitin-protein ligase RFWD2 [K10143; EC 2.3.2.27]
  rchy1 (103146724): RING finger and CHY zinc finger domain-containing protein 1 [K10144; EC 2.3.2.27]
  fbxw7 (103136412): F-box\/WD repeat-containing protein 7 isoform X2 [K10260]
  103151638: F-box\/WD repeat-containing protein 7-like [K10260]
  fbxw8 (103134958): F-box\/WD repeat-containing protein 8 [K10264]
  fbxo4 (103141810): F-box only protein 4 isoform X1 [K10291]
  klhl13 (103145684): kelch-like protein 13 isoform X1 [K10447]
  103152151: kelch-like protein 9 [K10447]
  keap1b (103137721): kelch-like ECH-associated protein 1 [K10456]
  keap1a (103156371): kelch-like ECH-associated protein 1 [K10456]
  ercc8 (103135438): DNA excision repair protein ERCC-8 isoform X1 [K10570]
  det1 (103138845): DET1 homolog isoform X1 [K10571]
  103133032: ubiquitin-conjugating enzyme E2 A [K10573; EC 2.3.2.23]
  ube2al (103140294): ubiquitin-conjugating enzyme E2 A-like [K10573; EC 2.3.2.23]
  103150206: ubiquitin-conjugating enzyme E2 A [K10573; EC 2.3.2.23]
  ube2b (103155757): ubiquitin-conjugating enzyme E2 B [K10574; EC 2.3.2.23]
  ube2g1a (103142078): ubiquitin-conjugating enzyme E2 G1 [K10575; EC 2.3.2.23]
  103152401: ubiquitin-conjugating enzyme E2 G1-like [K10575; EC 2.3.2.23]
  103133704: ubiquitin-conjugating enzyme E2 H-like [K10576; EC 2.3.2.23]
  103146486: ubiquitin-conjugating enzyme E2 H isoform X4 [K10576; EC 2.3.2.23]
  103147375: SUMO-conjugating enzyme UBC9-like [K10577]
  103147378: SUMO-conjugating enzyme UBC9-like [K10577]
  ube2i (103155084): SUMO-conjugating enzyme UBC9 isoform X1 [K10577]
  ube2j1 (103150850): ubiquitin-conjugating enzyme E2 J1 [K10578; EC 2.3.2.23]
  ube2m (103153079): NEDD8-conjugating enzyme Ubc12 [K10579; EC 2.3.2.34]
  ube2nb (103129309): ubiquitin-conjugating enzyme E2 N-like [K10580; EC 2.3.2.23]
  ube2na (103133684): ubiquitin-conjugating enzyme E2 N [K10580; EC 2.3.2.23]
  ube2o (103153196): (E3-independent) E2 ubiquitin-conjugating enzyme isoform X3 [K10581; EC 2.3.2.24]
  103130147: ubiquitin-conjugating enzyme E2 Q2-like isoform X1 [K10582; EC 2.3.2.23]
  ube2ql1 (103146023): ubiquitin-conjugating enzyme E2Q-like protein 1 [K10582; EC 2.3.2.23]
  103149688: ubiquitin-conjugating enzyme E2 Q2-like [K10582; EC 2.3.2.23]
  ube2s (103136662): ubiquitin-conjugating enzyme E2 S [K10583; EC 2.3.2.23]
  ube2z (103132600): LOW QUALITY PROTEIN: ubiquitin-conjugating enzyme E2 Z [K10585; EC 2.3.2.23]
  birc6 (103153116): baculoviral IAP repeat-containing protein 6 isoform X1 [K10586; EC 2.3.2.23]
  ube3a (103130592): ubiquitin-protein ligase E3A [K10587; EC 2.3.2.26]
  103151337: ubiquitin-protein ligase E3A-like [K10587; EC 2.3.2.26]
  ube3b (103142888): ubiquitin-protein ligase E3B [K10588; EC 2.3.2.26]
  ube3c (103140461): ubiquitin-protein ligase E3C [K10589; EC 2.3.2.26]
  trip12 (103152928): E3 ubiquitin-protein ligase TRIP12 isoform X4 [K10590; EC 2.3.2.26]
  nedd4a (103153810): E3 ubiquitin-protein ligase NEDD4 isoform X3 [K10591; EC 2.3.2.26]
  huwe1 (103141153): E3 ubiquitin-protein ligase HUWE1 isoform X7 [K10592; EC 2.3.2.26]
  ubr5 (103136997): E3 ubiquitin-protein ligase UBR5 isoform X1 [K10593; EC 2.3.2.26]
  herc1 (103131158): probable E3 ubiquitin-protein ligase HERC1 isoform X1 [K10594; EC 2.3.2.26]
  103142722: LOW QUALITY PROTEIN: probable E3 ubiquitin-protein ligase HERC1 [K10594; EC 2.3.2.26]
  herc2 (103149327): E3 ubiquitin-protein ligase HERC2 isoform X1 [K10595; EC 2.3.2.26]
  ube4a (103155204): ubiquitin conjugation factor E4 A [K10596; EC 2.3.2.27]
  ube4b (103138910): ubiquitin conjugation factor E4 B isoform X2 [K10597; EC 2.3.2.27]
  ppil2 (103134876): peptidyl-prolyl cis-trans isomerase-like 2 [K10598; EC 5.2.1.8]
  prpf19 (103135497): pre-mRNA-processing factor 19 [K10599; EC 2.3.2.27]
  ubox5 (103141792): RING finger protein 37 [K10600; EC 2.3.2.27]
  syvn1 (103149302): E3 ubiquitin-protein ligase synoviolin isoform X1 [K10601; EC 2.3.2.27]
  nhlrc1 (103152257): E3 ubiquitin-protein ligase NHLRC1 [K10602; EC 2.3.2.27]
  aire (103148317): autoimmune regulator isoform X1 [K10603]
  mgrn1b (103143772): E3 ubiquitin-protein ligase MGRN1 isoform X1 [K10604; EC 2.3.2.27]
  brca1 (103153387): breast cancer type 1 susceptibility protein [K10605; EC 2.3.2.27]
  fancl (103137625): E3 ubiquitin-protein ligase FANCL isoform X1 [K10606; EC 2.3.2.27]
  trim32 (103150120): E3 ubiquitin-protein ligase TRIM32 [K10607; EC 2.3.2.27]
  103130777: E3 ubiquitin-protein ligase TRIM37-like [K10608; EC 2.3.2.27]
  cul4a (103139389): cullin-4A [K10609]
  cul4b (103150191): cullin-4B [K10609]
  ddb1 (103149697): DNA damage-binding protein 1 [K10610]
  rnf7 (103146305): RING-box protein 2 [K10611]
  103138234: cullin-5 isoform X2 [K10612]
  cul5 (103155390): cullin-5 isoform X1 [K10612]
  103142496: probable E3 ubiquitin-protein ligase HERC4 isoform X2 [K10614, K10615; EC 2.3.2.26, 2.3.2.26]
  herc3 (103144813): probable E3 ubiquitin-protein ligase HERC3 isoform X1 [K10614; EC 2.3.2.26]
  103142498: probable E3 ubiquitin-protein ligase HERC3 isoform X1 [K10615; EC 2.3.2.26]
  herc4 (103156981): probable E3 ubiquitin-protein ligase HERC4 isoform X1 [K10615; EC 2.3.2.26]
  sae1 (103138316): SUMO-activating enzyme subunit 1 [K10684; EC 6.2.1.45]
  uba2 (103138839): SUMO-activating enzyme subunit 2 [K10685; EC 6.2.1.45]
  103144012: NEDD8-activating enzyme E1 catalytic subunit isoform X1 [K10686; EC 6.2.1.64]
  uba3 (103152910): NEDD8-activating enzyme E1 catalytic subunit isoform X2 [K10686; EC 6.2.1.64]
  ube2f (103153520): NEDD8-conjugating enzyme UBE2F isoform X1 [K10687; EC 2.3.2.34]
  ube2wb (103139785): ubiquitin-conjugating enzyme E2 W [K10688; EC 2.3.2.23, 2.3.2.25]
  uba6 (103130667): ubiquitin-like modifier-activating enzyme 6 [K10699; EC 6.2.1.45]
  anapc13 (103129269): anaphase-promoting complex subunit 13 [K12456]
  nedd4l (103142784): E3 ubiquitin-protein ligase NEDD4-like [K13305; EC 2.3.2.26]
  birc2 (103140982): baculoviral IAP repeat-containing protein 2 isoform X2 [K16060]
  birc7 (103141838): baculoviral IAP repeat-containing protein 7 isoform X1 [K16061]
  pias2 (103129318): E3 SUMO-protein ligase PIAS2 isoform X2 [K16063; EC 2.3.2.-]
  pias4a (103149821): E3 SUMO-protein ligase PIAS4 [K16065; EC 2.3.2.27]
  103142388: ubiquitin-conjugating enzyme E2 E2 [K20217; EC 2.3.2.23]
  ube2e1 (103142389): ubiquitin-conjugating enzyme E2 E1 [K20217; EC 2.3.2.23]
  103152849: ubiquitin-conjugating enzyme E2 E1-like [K20217; EC 2.3.2.23]
  103152867: ubiquitin-conjugating enzyme E2 E1-like [K20217; EC 2.3.2.23]
  cblc (103139241): E3 ubiquitin-protein ligase CBL isoform X3 [K22518; EC 2.3.2.27]
  anapc15 (103146278): anaphase-promoting complex subunit 15 [K25228]
  anapc16 (103142295): anaphase-promoting complex subunit 16 [K25229]

The pathway described above: Ubiquitin mediated proteolysis - Poecilia formosa (Amazon molly)
KEGG pathway pfor04120
Class: Genetic Information Processing > Folding, sorting and degradation

Protein ubiquitination plays an important role in eukaryotic cellular processes. It mainly functions as a signal for 26S proteasome dependent protein degradation. The addition of ubiquitin to proteins being degraded is performed by a reaction cascade consisting of three enzymes, named E1 (ubiquitin activating enzyme), E2 (ubiquitin conjugating enzyme), and E3 (ubiquitin ligase). Each E3 has specificity to its substrate, or proteins to be targeted by ubiquitination. Many E3s are discovered in eukaryotes and they are classified into four types: HECT type, U-box type, single RING-finger type, and multi-subunit RING-finger type. Multi-subunit RING-finger E3s are exemplified by cullin-Rbx E3s and APC/C. They consist of a RING-finger-containing subunit (RBX1 or RBX2) that functions to bind E2s, a scaffold-like cullin molecule, adaptor proteins, and a target recognizing subunit that binds substrates.
